# Acylcarnitine Tetradeca-7,9,11-trienoylcarnitine (SMP0124186, PW125642)

Organism: Homo sapiens
Category: Metabolic

## Summary
Tetradeca-7,9,11-trienoylcarnitine is an acylcarnitine. The general role of acylcarnitines is to transport acyl-groups, organic acids and fatty acids, from the cytoplasm into the mitochondria so that they can be broken down to produce energy. As part of this process, tetradeca-7,9,11-trienoic acid is first transported into the cell via the long-chain fatty acid transport protein 1 (FATP1). Once inside the cell it undergoes a reaction to form an acyl-CoA derivative called tetradeca-7,9,11-trienoyl-CoA. This reaction is facilitated by the long-chain fatty-acid CoA ligase 1 protein, which adds a CoA moiety to appropriate acyl groups. Many acyl-CoA groups will then further react with other zwitterionic compounds such as carnitine (to form acylcarnitines) and amino acids (to form acyl amides). The carnitine needed to form acylcarnitines inside the cell is transported into the cell by the organic cation/carnitine transporter 2. In forming an acylcarnitine derivative, tetradeca-7,9,11-trienoyl-CoA reacts with L-carnitine to form tetradeca-7,9,11-trienoylcarnitine. This reaction is catalyzed by carnitine O-palmitoyltransferase. This enzyme resides in the mitochondrial outer membrane. While this reaction takes place, the tetradeca-7,9,11-trienoylcarnitine is moved into the mitochondrial intermembrane space. Following the reaction, the newly synthesized acylcarnitine is transported into the mitochondrial matrix by a mitochondrial carnitine/acylcarnitine carrier protein found in the mitochondrial inner membrane. Once in the matrix, tetradeca-7,9,11-trienoylcarnitine can react with the carnitine O-palmitoyltransferase 2 enzyme found in the mitochondrial inner membrane to once again form tetradeca-7,9,11-trienoyl-CoA and L-carnitine. Tetradeca-7,9,11-trienoyl-CoA then enters into the mitochondrial beta-oxidation pathway to form aceytl-CoA. Acetyl-CoA can go on to enter the TCA cycle, or it can react with L-carnitine to form L-acetylcarnitine in a reaction catalyzed by Carnitine O-acetyltransferase. This reaction can occur in both directions, and L-acetylcarnitine and CoA can react to form acetyl-CoA and L-carnitine in certain circumstances. Finally, acetyl-CoA in the cytosol can be catalyzed by acetyl-CoA carboxylase 1 to form malonyl-CoA, which inhibits the action of carnitine O-palmitoyltransferase 1, thereby preventing tetradeca-7,9,11-trienoylcarnitine from forming and thereby preventing it from being transported into the mitochondria.

## Proteins
Carnitine O-palmitoyltransferase 1, liver isoform (CPT1A, P50416); Long-chain fatty acid transport protein 1 (SLC27A1, Q6PCB7); Mitochondrial carnitine/acylcarnitine carrier protein (SLC25A20, O43772); Long-chain-fatty-acid--CoA ligase 1 (ACSL1, P33121); Acetyl-CoA carboxylase 1 (ACACA, Q13085); Malonyl-CoA decarboxylase, mitochondrial (MLYCD, O95822); Carnitine O-palmitoyltransferase 2, mitochondrial (CPT2, P23786); Carnitine O-acetyltransferase (CRAT, P43155); Transporter

## Genes in the diagram
SLC22A5

## Compounds and other labels in the diagram
Acetyl-CoA; Adenosine monophosphate; Adenosine triphosphate; Biotin; Carbon dioxide; Coenzyme A; Fatty Acids; L-Acetylcarnitine; L-Carnitine; Magnesium; Malonyl-CoA; Manganese; Pyrophosphate

## Reactions among these elements
1. Malonyl-CoA => Acetyl-CoA + Carbon dioxide; enzyme: Malonyl-CoA decarboxylase, mitochondrial (MLYCD)
2. Acetyl-CoA + L-Carnitine <=> L-Acetylcarnitine + Coenzyme A; enzyme: Carnitine O-acetyltransferase (CRAT)
3. L-Acetylcarnitine + L-Carnitine => Acetyl-CoA + Coenzyme A; enzyme: Carnitine O-acetyltransferase (CRAT)
4. Acetyl-CoA => Malonyl-CoA; enzyme: Acetyl-CoA carboxylase 1 (ACACA)

## References
PMID 1607358, PMID 8584017, PMID 14702039, PMID 12189492, PMID 7892212